Secondary bile acid biosynthesis - Sulfitobacter albidus
KEGG pathway sual00121
Organism: Sulfitobacter albidus (Prokaryotes > Bacteria > Alphaproteobacteria > Sulfitobacter)
Genes are placed on KEGG's reference pathway by orthology. The organism may not use every step.
Class: Metabolism > Lipid metabolism

The secondary bile acids are derived from the primary bile acids by the enzymatic action of intestinal bacteria through the process of deconjugation and dehydroxylation. The secondary bile acids in humans include deoxycholic acid and lithocholic acid, formed from the 7alpha-dehydroxylation of cholic acid and chenodeoxycholic acid, respectively.

Genes
* KDD17_12820: SDR family oxidoreductase [K00076; EC 1.1.1.159]
